Pathway: Fatty acid biosynthesis - Aliarcobacter skirrowii
KEGG pathway ask00061
Organism: Aliarcobacter skirrowii (Prokaryotes > Bacteria > Campylobacterota > Aliarcobacter)
Projected from a reference pathway through KEGG orthologs, so not all of it need apply to this organism.
Class: Metabolism > Lipid metabolism

[Fatty acid biosynthesis, elongation (module M00083, complete in this genome)]
(1) Acetyl-[acyl-carrier protein] + Malonyl-[acyl-carrier protein] => Acetoacetyl-[acp]. Acetyl-[acyl-carrier protein] + Malonyl-[acyl-carrier protein] <=> Acetoacetyl-[acp] + CO2 + Acyl-carrier protein (R04355, EC 2.3.1.179). Catalysed by 3-oxoacyl-[acyl-carrier-protein] synthase II: EI285_01370.
(2) Acetoacetyl-[acp] <=> (3R)-3-Hydroxybutanoyl-[acyl-carrier protein]. (3R)-3-Hydroxybutanoyl-[acyl-carrier protein] + NADP+ <=> Acetoacetyl-[acp] + NADPH + H+ (R04533, EC 1.1.1.100). Catalysed by 3-oxoacyl-[acyl-carrier protein] reductase: fabG (EI285_01380).
(3) (3R)-3-Hydroxybutanoyl-[acyl-carrier protein] <=> But-2-enoyl-[acyl-carrier protein]. (3R)-3-Hydroxybutanoyl-[acyl-carrier protein] <=> But-2-enoyl-[acyl-carrier protein] + H2O (R04428, EC 4.2.1.59). Catalysed by 3-hydroxyacyl-[acyl-carrier-protein] dehydratase: fabZ (EI285_09345).
(4) But-2-enoyl-[acyl-carrier protein] <=> Butyryl-[acp]. Butyryl-[acp] + NAD+ <=> But-2-enoyl-[acyl-carrier protein] + NADH + H+ (R04429, EC 1.3.1.9). Catalysed by enoyl-[acyl-carrier protein] reductase I: fabI (EI285_08790). Alternatively: Butyryl-[acp] + NADP+ <=> But-2-enoyl-[acyl-carrier protein] + NADPH + H+ (R04430, EC 1.3.1.10). Catalysed by enoyl-[acyl-carrier protein] reductase I: fabI.
(5) Butyryl-[acp] + Malonyl-[acyl-carrier protein] => 3-Oxohexanoyl-[acp]. Butyryl-[acp] + Malonyl-[acyl-carrier protein] <=> 3-Oxohexanoyl-[acp] + CO2 + Acyl-carrier protein (R04952, EC 2.3.1.179). Catalysed by 3-oxoacyl-[acyl-carrier-protein] synthase II: EI285_01370.
(6) 3-Oxohexanoyl-[acp] <=> (3R)-3-Hydroxyhexanoyl-[acyl-carrier protein]. (3R)-3-Hydroxyhexanoyl-[acyl-carrier protein] + NADP+ <=> 3-Oxohexanoyl-[acp] + NADPH + H+ (R04953, EC 1.1.1.100). Catalysed by 3-oxoacyl-[acyl-carrier protein] reductase: fabG.
(7) (3R)-3-Hydroxyhexanoyl-[acyl-carrier protein] <=> trans-Hex-2-enoyl-[acp]. (3R)-3-Hydroxyhexanoyl-[acyl-carrier protein] <=> trans-Hex-2-enoyl-[acp] + H2O (R04954, EC 4.2.1.59). Catalysed by 3-hydroxyacyl-[acyl-carrier-protein] dehydratase: fabZ.
(8) trans-Hex-2-enoyl-[acp] <=> Hexanoyl-[acp]. Hexanoyl-[acp] + NAD+ <=> trans-Hex-2-enoyl-[acp] + NADH + H+ (R04955, EC 1.3.1.9). Catalysed by enoyl-[acyl-carrier protein] reductase I: fabI. Alternatively: Hexanoyl-[acp] + NADP+ <=> trans-Hex-2-enoyl-[acp] + NADPH + H+ (R04956, EC 1.3.1.10). Catalysed by enoyl-[acyl-carrier protein] reductase I: fabI.
(9) Hexanoyl-[acp] + Malonyl-[acyl-carrier protein] => 3-Oxooctanoyl-[acp]. Hexanoyl-[acp] + Malonyl-[acyl-carrier protein] <=> 3-Oxooctanoyl-[acp] + CO2 + Acyl-carrier protein (R04957, EC 2.3.1.179). Catalysed by 3-oxoacyl-[acyl-carrier-protein] synthase II: EI285_01370.
(10) 3-Oxooctanoyl-[acp] <=> (3R)-3-Hydroxyoctanoyl-[acyl-carrier protein]. (3R)-3-Hydroxyoctanoyl-[acyl-carrier protein] + NADP+ <=> 3-Oxooctanoyl-[acp] + NADPH + H+ (R04536, EC 1.1.1.100). Catalysed by 3-oxoacyl-[acyl-carrier protein] reductase: fabG.
(11) (3R)-3-Hydroxyoctanoyl-[acyl-carrier protein] <=> trans-Oct-2-enoyl-[acp]. (3R)-3-Hydroxyoctanoyl-[acyl-carrier protein] <=> trans-Oct-2-enoyl-[acp] + H2O (R04537, EC 4.2.1.59). Catalysed by 3-hydroxyacyl-[acyl-carrier-protein] dehydratase: fabZ.
(12) trans-Oct-2-enoyl-[acp] <=> Octanoyl-[acp]. Octanoyl-[acp] + NAD+ <=> trans-Oct-2-enoyl-[acp] + NADH + H+ (R04958, EC 1.3.1.9). Catalysed by enoyl-[acyl-carrier protein] reductase I: fabI. Alternatively: Octanoyl-[acp] + NADP+ <=> trans-Oct-2-enoyl-[acp] + NADPH + H+ (R04959, EC 1.3.1.10). Catalysed by enoyl-[acyl-carrier protein] reductase I: fabI.
(13) Octanoyl-[acp] + Malonyl-[acyl-carrier protein] => 3-Oxodecanoyl-[acp]. Octanoyl-[acp] + Malonyl-[acyl-carrier protein] <=> 3-Oxodecanoyl-[acp] + CO2 + Acyl-carrier protein (R04960, EC 2.3.1.179). Catalysed by 3-oxoacyl-[acyl-carrier-protein] synthase II: EI285_01370.
(14) 3-Oxodecanoyl-[acp] <=> (3R)-3-Hydroxydecanoyl-[acyl-carrier protein]. (3R)-3-Hydroxydecanoyl-[acyl-carrier protein] + NADP+ <=> 3-Oxodecanoyl-[acp] + NADPH (R04534, EC 1.1.1.100). Catalysed by 3-oxoacyl-[acyl-carrier protein] reductase: fabG.
(15) (3R)-3-Hydroxydecanoyl-[acyl-carrier protein] <=> trans-Dec-2-enoyl-[acp]. (3R)-3-Hydroxydecanoyl-[acyl-carrier protein] <=> trans-Dec-2-enoyl-[acp] + H2O (R04535, EC 4.2.1.59). Catalysed by 3-hydroxyacyl-[acyl-carrier-protein] dehydratase: fabZ.
(16) trans-Dec-2-enoyl-[acp] <=> Decanoyl-[acp]. Decanoyl-[acp] + NAD+ <=> trans-Dec-2-enoyl-[acp] + NADH + H+ (R04961, EC 1.3.1.9). Catalysed by enoyl-[acyl-carrier protein] reductase I: fabI. Alternatively: Decanoyl-[acp] + NADP+ <=> trans-Dec-2-enoyl-[acp] + NADPH + H+ (R04962, EC 1.3.1.10). Catalysed by enoyl-[acyl-carrier protein] reductase I: fabI.
(17) Decanoyl-[acp] + Malonyl-[acyl-carrier protein] => 3-Oxododecanoyl-[acp]. Decanoyl-[acp] + Malonyl-[acyl-carrier protein] <=> 3-Oxododecanoyl-[acp] + CO2 + Acyl-carrier protein (R04963, EC 2.3.1.179). Catalysed by 3-oxoacyl-[acyl-carrier-protein] synthase II: EI285_01370.
(18) 3-Oxododecanoyl-[acp] <=> (3R)-3-Hydroxydodecanoyl-[acyl-carrier protein]. (3R)-3-Hydroxydodecanoyl-[acyl-carrier protein] + NADP+ <=> 3-Oxododecanoyl-[acp] + NADPH + H+ (R04964, EC 1.1.1.100). Catalysed by 3-oxoacyl-[acyl-carrier protein] reductase: fabG.
(19) (3R)-3-Hydroxydodecanoyl-[acyl-carrier protein] <=> trans-Dodec-2-enoyl-[acp]. (3R)-3-Hydroxydodecanoyl-[acyl-carrier protein] <=> trans-Dodec-2-enoyl-[acp] + H2O (R04965, EC 4.2.1.59). Catalysed by 3-hydroxyacyl-[acyl-carrier-protein] dehydratase: fabZ.
(20) trans-Dodec-2-enoyl-[acp] <=> Dodecanoyl-[acyl-carrier protein]. Dodecanoyl-[acyl-carrier protein] + NAD+ <=> trans-Dodec-2-enoyl-[acp] + NADH + H+ (R04724, EC 1.3.1.9). Catalysed by enoyl-[acyl-carrier protein] reductase I: fabI. Alternatively: Dodecanoyl-[acyl-carrier protein] + NADP+ <=> trans-Dodec-2-enoyl-[acp] + NADPH + H+ (R04725, EC 1.3.1.10). Catalysed by enoyl-[acyl-carrier protein] reductase I: fabI.
(21) Dodecanoyl-[acyl-carrier protein] + Malonyl-[acyl-carrier protein] => 3-Oxotetradecanoyl-[acp]. Dodecanoyl-[acyl-carrier protein] + Malonyl-[acyl-carrier protein] <=> 3-Oxotetradecanoyl-[acp] + CO2 + Acyl-carrier protein (R04726, EC 2.3.1.179). Catalysed by 3-oxoacyl-[acyl-carrier-protein] synthase II: EI285_01370.
(22) 3-Oxotetradecanoyl-[acp] <=> (3R)-3-Hydroxytetradecanoyl-[acyl-carrier protein]. (3R)-3-Hydroxytetradecanoyl-[acyl-carrier protein] + NADP+ <=> 3-Oxotetradecanoyl-[acp] + NADPH + H+ (R04566, EC 1.1.1.100). Catalysed by 3-oxoacyl-[acyl-carrier protein] reductase: fabG.
(23) (3R)-3-Hydroxytetradecanoyl-[acyl-carrier protein] <=> trans-Tetradec-2-enoyl-[acp]. (3R)-3-Hydroxytetradecanoyl-[acyl-carrier protein] <=> trans-Tetradec-2-enoyl-[acp] + H2O (R04568, EC 4.2.1.59). Catalysed by 3-hydroxyacyl-[acyl-carrier-protein] dehydratase: fabZ.
(24) trans-Tetradec-2-enoyl-[acp] <=> Tetradecanoyl-[acp]. Tetradecanoyl-[acp] + NAD+ <=> trans-Tetradec-2-enoyl-[acp] + NADH + H+ (R04966, EC 1.3.1.9). Catalysed by enoyl-[acyl-carrier protein] reductase I: fabI. Alternatively: Tetradecanoyl-[acp] + NADP+ <=> trans-Tetradec-2-enoyl-[acp] + NADPH + H+ (R04967, EC 1.3.1.10). Catalysed by enoyl-[acyl-carrier protein] reductase I: fabI.
(25) Tetradecanoyl-[acp] + Malonyl-[acyl-carrier protein] => 3-Oxohexadecanoyl-[acp]. Tetradecanoyl-[acp] + Malonyl-[acyl-carrier protein] <=> 3-Oxohexadecanoyl-[acp] + CO2 + Acyl-carrier protein (R04968, EC 2.3.1.179). Catalysed by 3-oxoacyl-[acyl-carrier-protein] synthase II: EI285_01370.
(26) 3-Oxohexadecanoyl-[acp] <=> (3R)-3-Hydroxypalmitoyl-[acyl-carrier protein]. (3R)-3-Hydroxypalmitoyl-[acyl-carrier protein] + NADP+ <=> 3-Oxohexadecanoyl-[acp] + NADPH + H+ (R04543, EC 1.1.1.100). Catalysed by 3-oxoacyl-[acyl-carrier protein] reductase: fabG.
(27) (3R)-3-Hydroxypalmitoyl-[acyl-carrier protein] <=> trans-Hexadec-2-enoyl-[acp]. (3R)-3-Hydroxypalmitoyl-[acyl-carrier protein] <=> trans-Hexadec-2-enoyl-[acp] + H2O (R04544, EC 4.2.1.59). Catalysed by 3-hydroxyacyl-[acyl-carrier-protein] dehydratase: fabZ.
(28) trans-Hexadec-2-enoyl-[acp] <=> Hexadecanoyl-[acp]. Hexadecanoyl-[acp] + NAD+ <=> trans-Hexadec-2-enoyl-[acp] + NADH + H+ (R04969, EC 1.3.1.9). Catalysed by enoyl-[acyl-carrier protein] reductase I: fabI. Alternatively: Hexadecanoyl-[acp] + NADP+ <=> trans-Hexadec-2-enoyl-[acp] + NADPH + H+ (R04970, EC 1.3.1.10). Catalysed by enoyl-[acyl-carrier protein] reductase I: fabI.

[Fatty acid biosynthesis, initiation (module M00082, complete in this genome)]
(1) Acetyl-CoA <=> Malonyl-CoA. ATP + Acetyl-CoA + HCO3- <=> ADP + Orthophosphate + Malonyl-CoA (R00742, EC 6.4.1.2). Catalysed by acetyl-CoA carboxylase, biotin carboxylase subunit: EI285_00155; acetyl-CoA carboxylase carboxyl transferase subunit alpha: accA (EI285_01365); acetyl-CoA carboxylase carboxyl transferase subunit beta: EI285_02025; acetyl-CoA carboxylase biotin carboxyl carrier protein: accB (EI285_00150).
(2) Malonyl-CoA => Malonyl-[acyl-carrier protein]. Malonyl-CoA + Acyl-carrier protein <=> CoA + Malonyl-[acyl-carrier protein] (R01626, EC 2.3.1.39). Catalysed by [acyl-carrier-protein] S-malonyltransferase: fabD (EI285_02555).
(3) From the substrate of step 1: Acetyl-CoA => Acetyl-[acyl-carrier protein]. Reaction R01624. No gene is listed for this step.
(4) Acetyl-[acyl-carrier protein] + Malonyl-[acyl-carrier protein] => Acetoacetyl-[acp]. Reaction R04355 (EI285_01370), as in step 1 of module M00083.
* Alternative to steps 3-4: Acetyl-CoA + Malonyl-[acyl-carrier protein] => Acetoacetyl-[acp]. Acetyl-CoA + Malonyl-[acyl-carrier protein] <=> Acetoacetyl-[acp] + CoA + CO2 (R10707, EC 2.3.1.180). Catalysed by 3-oxoacyl-[acyl-carrier-protein] synthase III: EI285_08310, EI285_09175, EI285_09200.

[Further reactions]
* Acyl-[acyl-carrier protein] + Malonyl-[acyl-carrier protein] => 3-Oxoacyl-[acyl-carrier protein]. Acyl-[acyl-carrier protein] + Malonyl-[acyl-carrier protein] <=> 3-Oxoacyl-[acyl-carrier protein] + CO2 + Acyl-carrier protein (R02768, EC 2.3.1.179). Catalysed by 3-oxoacyl-[acyl-carrier-protein] synthase II: EI285_01370.
* 3-Oxoacyl-[acyl-carrier protein] <=> (3R)-3-Hydroxyacyl-[acyl-carrier protein]. (3R)-3-Hydroxyacyl-[acyl-carrier protein] + NADP+ <=> 3-Oxoacyl-[acyl-carrier protein] + NADPH + H+ (R02767, EC 1.1.1.100). Catalysed by 3-oxoacyl-[acyl-carrier protein] reductase: fabG.
* (3R)-3-Hydroxyacyl-[acyl-carrier protein] <=> trans-2,3-Dehydroacyl-[acyl-carrier protein]. (3R)-3-Hydroxyacyl-[acyl-carrier protein] <=> trans-2,3-Dehydroacyl-[acyl-carrier protein] + H2O (R10208, EC 4.2.1.59). Catalysed by 3-hydroxyacyl-[acyl-carrier-protein] dehydratase: fabZ.
* trans-2,3-Dehydroacyl-[acyl-carrier protein] <=> Acyl-[acyl-carrier protein]. Acyl-[acyl-carrier protein] + NAD+ <=> trans-2,3-Dehydroacyl-[acyl-carrier protein] + NADH + H+ (R01403, EC 1.3.1.9). Catalysed by enoyl-[acyl-carrier protein] reductase I: fabI.
* trans-2,3-Dehydroacyl-[acyl-carrier protein] <=> Acyl-[acyl-carrier protein]. Acyl-[acyl-carrier protein] + NADP+ <=> trans-2,3-Dehydroacyl-[acyl-carrier protein] + NADPH + H+ (R01404, EC 1.3.1.10). Catalysed by enoyl-[acyl-carrier protein] reductase I: fabI.
* Hexadecanoyl-[acp] + Malonyl-[acyl-carrier protein] => 3-Oxostearoyl-[acp]. Hexadecanoyl-[acp] + Malonyl-[acyl-carrier protein] <=> 3-Oxostearoyl-[acp] + Acyl-carrier protein + CO2 (R07762, EC 2.3.1.179). Catalysed by 3-oxoacyl-[acyl-carrier-protein] synthase II: EI285_01370.
* 3-Oxostearoyl-[acp] <=> (3R)-3-Hydroxyoctadecanoyl-[acyl-carrier protein]. 3-Oxostearoyl-[acp] + NADPH + H+ <=> (3R)-3-Hydroxyoctadecanoyl-[acyl-carrier protein] + NADP+ (R07763, EC 1.1.1.100). Catalysed by 3-oxoacyl-[acyl-carrier protein] reductase: fabG.
* (3R)-3-Hydroxyoctadecanoyl-[acyl-carrier protein] <=> (2E)-Octadecenoyl-[acp]. (3R)-3-Hydroxyoctadecanoyl-[acyl-carrier protein] <=> (2E)-Octadecenoyl-[acp] + H2O (R07764, EC 2.3.1.-, 4.2.1.-). Catalysed by 3-hydroxyacyl-[acyl-carrier-protein] dehydratase: fabZ.
* (2E)-Octadecenoyl-[acp] <=> Octadecanoyl-[acyl-carrier protein]. (2E)-Octadecenoyl-[acp] + NADH + H+ <=> Octadecanoyl-[acyl-carrier protein] + NAD+ (R07765, EC 1.3.1.9). Catalysed by enoyl-[acyl-carrier protein] reductase I: fabI.

[Other genes on the map]
* acpP (EI285_01375): acyl carrier protein [K02078]
* EI285_09170: acyl carrier protein [K02078]

[Modules complete in this genome]
* Fatty acid biosynthesis, initiation (M00082)
* Fatty acid biosynthesis, elongation (M00083)
